Organism: Mangrovibacter phragmitis. Proteins placed by automatic annotation (unreviewed entries).

Sub-pathway: carbamoyl phosphate from L-arginine
Step 1 of 2: arginine deiminase (EC 3.5.3.6). Genes: arcA (A9B99_08850, A0A1B7L213)
  L-arginine + H2O = L-citrulline + NH4(+) [RHEA:19597]

Pathway: L-arginine degradation via ADI pathway (amino-acid degradation) in Mangrovibacter phragmitis.
